MapMan bin: Cell cycle organisation > DNA replication > initiation > MCM8-9 auxiliary complex > component MCM8
Species: Chenopodium quinoa
Database: MapMan bin assignment (PLAZA 5.0)
Identifier: 13.2.2.2.1
Parent bin: Cell cycle organisation > DNA replication > initiation > MCM8-9 auxiliary complex

Genes assigned to this bin (2):
- AUR62040504
- LOC110702716 (probable DNA helicase MCM8)
